Ether lipid metabolism in Mycobacterium intracellulare MOTT-64
Subsystem of Path2Models BMID000000140280, a genome-scale metabolic model of Mycobacterium intracellulare MOTT-64. It holds 1 reaction and 1 gene.
The model assigns no subsystems; reactions are grouped by the KEGG pathway of their KEGG reaction, so a group may be only a fragment of its pathway. Arrows are two-way because the pipeline did not curate directions.

reaction | equation | compartment | EC | gene rule | PMID
1-Acyl-glycerone-3-phosphate:long-chain-alcohol O-3-phospho-2-oxopropanyltransferase | 1-acylglycerone 3-phosphate + fatty alcohol ⇌ Long-chain acid anion + O-alkylglycerone phosphate | intracellular | 2.5.1.26 | OCQ_RS10255 | -